A KEGG organism pathway
Organism: Corynebacterium glyciniphilum (Prokaryotes > Bacteria > Actinomycetota > Corynebacterium)
Genes are placed on KEGG's reference pathway by orthology. The organism may not use every step.

Genes:
- rne (CGLY_11435): Putative ribonuclease E [K08300; EC 3.1.26.12]
- eno (CGLY_05145): Enolase [K01689; EC 4.2.1.11]
- pnp (CGLY_07735): Polyribonucleotide nucleotidyltransferase [K00962; EC 2.7.7.8]
- deaD (CGLY_06610): ATP-dependent RNA helicase [K05592; EC 5.6.2.7]
- CGLY_12130: ATP-dependent DNA helicase [K03654; EC 5.6.2.4]
- rho (CGLY_06680): Transcription termination factor Rho [K03628]
- CGLY_07755: Ribonuclease J [K12574; EC 3.1.-.-]
- dnaK (CGLY_14660): Chaperone protein DnaK [K04043]
- groL2 (CGLY_04035): 60 kDa chaperonin 2 [K04077; EC 5.6.1.7]
- groL1 (CGLY_13710): 60 kDa chaperonin 1 [K04077; EC 5.6.1.7]
- CGLY_04995: Putative RNA polymerase sigma factor [K22468; EC 2.7.4.34]
- CGLY_13705: Polyphosphate kinase [K22468; EC 2.7.4.34]
- cca (CGLY_16035): tRNA nucleotidyltransferase [K00970; EC 2.7.7.19]

Name of this pathway: RNA degradation - Corynebacterium glyciniphilum
KEGG pathway cgy03018
Class: Genetic Information Processing > Folding, sorting and degradation

The correct processing, quality control and turnover of cellular RNA molecules are critical to many aspects in the expression of genetic information. In eukaryotes, two major pathways of mRNA decay exist and both pathways are initiated by poly(A) shortening of the mRNA. In the 5' to 3' pathway, this is followed by decapping which then permits the 5' to 3' exonucleolytic degradation of transcripts. In the 3' to 5' pathway, the exosome, a large multisubunit complex, plays a key role. The exosome exists in archaeal cells, too. In bacteria, endoribonuclease E, a key enzyme involved in RNA decay and processing, organizes a protein complex called degradosome. RNase E or R interacts with the phosphate-dependent exoribonuclease polynucleotide phosphorylase, DEAD-box helicases, and additional factors in the RNA-degrading complex.
